Carbon fixation in photosynthetic organisms - Paenibacillus hexagrammi
KEGG pathway phex00710
Organism: Paenibacillus hexagrammi (Prokaryotes > Bacteria > Bacilli > Paenibacillus)
The steps and any description are KEGG's general ones. This genome's genes are matched to them by orthology.
Only part of this genome's gene assignments is listed here.
Class: Metabolism > Energy metabolism

[CAM (Crassulacean acid metabolism), dark (module M00168, complete in this genome)]
(1) Phosphoenolpyruvate + CO2 => Oxaloacetate. Orthophosphate + Oxaloacetate <=> H2O + Phosphoenolpyruvate + CO2 (R00345, EC 4.1.1.31). Catalysed by phosphoenolpyruvate carboxylase: ppc (L0M14_00165).
(2) Oxaloacetate => (S)-Malate. (S)-Malate + NAD+ <=> Oxaloacetate + NADH + H+ (R00342, EC 1.1.1.37). Catalysed by malate dehydrogenase: mdh (L0M14_06135).

[Reductive pentose phosphate cycle (Calvin cycle) (module M00165, partly present)]
(1) CO2 + D-Ribulose 1,5-bisphosphate => 3-Phospho-D-glycerate. Reaction R00024.
(2) 3-Phospho-D-glycerate => 3-Phospho-D-glyceroyl phosphate. Reaction R01512.
(3) 3-Phospho-D-glyceroyl phosphate => D-Glyceraldehyde 3-phosphate. D-Glyceraldehyde 3-phosphate + Orthophosphate + NAD+ <=> 3-Phospho-D-glyceroyl phosphate + NADH + H+ (R01061, EC 1.2.1.12). Catalysed by glyceraldehyde 3-phosphate dehydrogenase (phosphorylating): gap (L0M14_26395).
(4) D-Glyceraldehyde 3-phosphate <=> Glycerone phosphate (R01015, EC 5.3.1.1). Catalysed by triosephosphate isomerase (TIM): tpiA (L0M14_26385).
(5) D-Glyceraldehyde 3-phosphate + Glycerone phosphate => D-Fructose 1,6-bisphosphate. D-Fructose 1,6-bisphosphate <=> Glycerone phosphate + D-Glyceraldehyde 3-phosphate (R01068, EC 4.1.2.13). Catalysed by fructose-bisphosphate aldolase, class II: fba (L0M14_29895).
(6) D-Fructose 1,6-bisphosphate => D-Fructose 6-phosphate. Reaction R00762.
(7) D-Fructose 6-phosphate + D-Glyceraldehyde 3-phosphate <=> D-Erythrose 4-phosphate + D-Xylulose 5-phosphate (R01067, EC 2.2.1.1). Catalysed by transketolase: tkt (L0M14_03745), L0M14_11395, L0M14_11400, tkt (L0M14_22765).
(8) D-Erythrose 4-phosphate + Glycerone phosphate => Sedoheptulose 1,7-bisphosphate. Sedoheptulose 1,7-bisphosphate <=> Glycerone phosphate + D-Erythrose 4-phosphate (R01829, EC 4.1.2.13). Catalysed by fructose-bisphosphate aldolase, class II: fba.
(9) From the product of step 7: D-Erythrose 4-phosphate + D-Fructose 6-phosphate => Sedoheptulose 7-phosphate + D-Glyceraldehyde 3-phosphate. Sedoheptulose 7-phosphate + D-Glyceraldehyde 3-phosphate <=> D-Erythrose 4-phosphate + D-Fructose 6-phosphate (R08575, EC 2.2.1.2). Catalysed by transaldolase: fsa (L0M14_22760).
(10) From the product of step 8: Sedoheptulose 1,7-bisphosphate => Sedoheptulose 7-phosphate. Reaction R01845.
(11) Sedoheptulose 7-phosphate + D-Glyceraldehyde 3-phosphate <=> D-Ribose 5-phosphate + D-Xylulose 5-phosphate (R01641, EC 2.2.1.1). Catalysed by transketolase: tkt, L0M14_11395, L0M14_11400.
(12) D-Ribose 5-phosphate <=> D-Ribulose 5-phosphate (R01056, EC 5.3.1.6). Catalysed by ribose 5-phosphate isomerase A: rpiA (L0M14_10405); ribose 5-phosphate isomerase B: rpiB (L0M14_27800).
(13) From the product of step 11: D-Xylulose 5-phosphate => D-Ribulose 5-phosphate. D-Ribulose 5-phosphate <=> D-Xylulose 5-phosphate (R01529, EC 5.1.3.1). Catalysed by ribulose-phosphate 3-epimerase: rpe (L0M14_09310).
(14) D-Ribulose 5-phosphate => D-Ribulose 1,5-bisphosphate. Reaction R01523.

[Modules complete in this genome]
- CAM (Crassulacean acid metabolism), dark (M00168)
